Organism: Zea mays
Source: CornCyc table of 20230103 (computationally predicted pathway/genome database)

Reactions in order:
1. S-adenosyl-L-methionine + (8S)-8-amino-7-oxononanoate <=> S-adenosyl-4-methylsulfanyl-2-oxobutanoate + (7R,8S)-diaminononanoate (EC 2.6.1.62)
   enzyme: 7,8-diaminopelargonic acid synthase, encoded by Zm00001eb412500
2. (7R,8S)-diaminononanoate + CO2 + ATP => dethiobiotin + phosphate + ADP + 3 H+ (EC 6.3.3.3)
   enzyme: dethiobiotin synthetase, encoded by Zm00001eb412500
3. S-adenosyl-L-methionine + a sulfurated [sulfur carrier] + dethiobiotin + 2 reduced [2Fe-2S] ferredoxin + H+ => an unsulfurated [sulfur carrier] + 4,5-secobiotin + 5'-deoxyadenosine + L-methionine + 2 oxidized [2Fe-2S] ferredoxin
   enzyme: enzyme, encoded by Zm00001eb037230, Zm00001eb097530, Zm00001eb102720, Zm00001eb198320, Zm00001eb203380, Zm00001eb203390, Zm00001eb203400, Zm00001eb278530, Zm00001eb285620, Zm00001eb310290, Zm00001eb318350, Zm00001eb374000
4. S-adenosyl-L-methionine + 4,5-secobiotin => biotin + 5'-deoxyadenosine + L-methionine + H+
   enzyme: enzyme, encoded by Zm00001eb037230, Zm00001eb097530, Zm00001eb102720, Zm00001eb198320, Zm00001eb203380, Zm00001eb203390, Zm00001eb203400, Zm00001eb278530, Zm00001eb285620, Zm00001eb310290, Zm00001eb318350, Zm00001eb374000

Genes (13): Zm00001eb412500, Zm00001eb037230, Zm00001eb097530, Zm00001eb102720, Zm00001eb198320, Zm00001eb203380, Zm00001eb203390, Zm00001eb203400, Zm00001eb278530, Zm00001eb285620, Zm00001eb310290, Zm00001eb318350, Zm00001eb374000

The pathway described above is: biotin biosynthesis from 8-amino-7-oxononanoate I

Identifier: PWY0-1507
Synonyms: biotin biosynthesis from 7-keto-8-aminopelargonate
Pathway class: Biotin Biosynthesis
Linked pathways: (8S)-8-amino-7-oxononanoate -> 8-amino-7-oxononanoate biosynthesis I; (8S)-8-amino-7-oxononanoate -> 8-amino-7-oxononanoate biosynthesis I
Evidence in the reference record: experimental

Summary (from the reference record of this pathway):
General information: biotin is a water soluble, heterocyclic cofactor for a small number of enzymes that facilitate the transfer of CO2 during carboxylation, decarboxylation and transcarboxylation reactions involved in fatty acid and carbohydrate metabolism [PMID 11706201, 15012185]. The biotin-requiring enzymes identified so far (including acetyl-CoA carboxylase, CPLX-6021, propionyl-CoA carboxylase, and pyruvate carboxylase) play essential roles in cell metabolism [PMID 8676868]. Biotin may also have functions in metabolism other than its mere catalytic role as an enzyme cofactor. It has been shown that biotin also carries out non-catalytic functions in the expression of methylcrotonyl-CoA carboxylase in Arabidopsis biotin-auxotroph mutants, by modulating and regulating gene expression [PMID 12644697]. Biotin biosynthesis is found in plants, bacteria (see BIOTIN-SYNTHESIS-PWY) and certain fungi. Although animals and most fungi cannot synthesize their own biotin, a daily intake is required for normal growth and development [PMID 11322938]. The biotin biosynthetic pathway has been explored in detail in bacteria (BIOTIN-SYNTHESIS-PWY). The ongoing success in sequencing whole genomes from other organisms has provided evidence that the general steps in bacterial biotin synthesis are conserved in plants [PMID 11322938]. About this pathway: The biotin pathway has been investigated using biotin-auxotroph mutants of bacteria and Arabidopsis thaliana. In Arabidopsis it could be shown that two enzymes correspond to certain mutations bio1 which has been shown to encode the biotin biosynthetic enzyme 7, 8-diaminopelargonic acid aminotransferase [PMID 8676868] and bio2 which encodes for the biotin synthase [PMID 8680961]. Biotin synthase is regarded as a key enzyme of the pathway. Despite of extensive studies the catalytic mechanism of this last step remains enigmatic and all the components involved in the reaction are not known yet. The reaction involves the insertion of a sulfur atom between the C 6 and C 9 of the imidazolidone ring of dethiobiotin and requires S-adenosyl-methionine (AdoMet) and a physiological reduction system to assemble the thiophene ring of biotin [PMID 0009501126]. During the reaction a radical species is generated by the reductive cleavage of AdoMet to introduce sulfur into dethiobiotin [PMID 11322938, 12714594]. The source of the sulfur in plants is not yet established but it has been proposed that biotin synthase itself may act as immediate sulfur donor hence proposing that biotin synthase is a reactant as well as a catalyst [PMID 9920791]. However, the biotin synthase activity could be clearly demonstrated in Arabidopsis utilizing the synthase and accessory proteins from E. coli [PMID 11706201]. It has been shown that mitochondrial components are necessary for the function of the enzyme, acting similar to the flavodoxin reduction system found in E. coli. The mitochondrial components identified were adrenodoxin, adrenodoxin reductase and cystein desulfurase (Nfs1) which proved to be essential for the plant biotin synthase reaction and accommodates the cellular location of the enzyme [PMID 12714594]. While the plant pathway is very similar to the bacterial one, a stable intermediate (9-mercaptodethiobiotin) was identified from cell cultures of lavender which differs from the pathway found in bacterial cells [PMID 8223585]. This compound is involved in the last step in biotin biosynthesis. The reaction, catalyzed by biotin synthase, is very complex and not yet fully understood. Furthermore, biotin synthase is the only enzyme of the pathway which has been investigated in plants on the molecular level [PMID 8680961, 9428635, 11706201, 12714594]. The enzyme catalyzing the first committed step of the biotin biosynthesis, i.e. 8-amino-7-oxononanoate synthase (AtbioF) is localised in the cytosol and not in the mitochondrium as is the last enzyme of the pathway biotin synthase. That strongly indicates that this pathway is compartimentalized which is also in contrast to the bacterial variant [PMID 16299174]. This complex spatial organization of biotin metabolism is comparable to the tetrahydrofolate biosynthesis (tetrahydrofolate biosynthesis II), another vitamin synthesized only by plants and microorganisms.
